EMBL GEMs Methyloversatilis discipulorum FAM1, a genome-scale metabolic model of Methyloversatilis discipulorum FAM1: subsystems with one or two reactions
The model file names no subsystems; reactions are grouped by the subsystem or pathway that their identifiers have in BiGG, VMH, KEGG or MetaCyc, so a group may be only a fragment of its pathway.

1. 3-oxoadipyl-CoA thiolase, EC 2.3.1.174
   CoA + 3-Oxoadipyl-CoA -> Acetyl-CoA + Succinyl-CoA  (cytosol)
   Genes: bktB [WP_019917616_1] or METFAM1_RS0110525 [WP_019919578_1]
Subsystem: Benzoate degradation

1. 4-Aminobutyraldehyde:NAD+ oxidoreductase, EC 1.2.1.3
   4-Aminobutanal + H2O + NADP+ -> 4-Aminobutanoate + 2 H+ + NADPH  (cytosol)
   Genes: adh [WP_019918164_1]
Subsystem: Urea cycle and metabolism of amino groups

1. Phosphoacetylglucosamine mutase, EC 5.4.2.3
   N-Acetyl-D-glucosamine 6-phosphate <-> N-Acetyl-D-glucosamine 1-phosphate  (cytosol)
Subsystem: Aminosugars metabolism

1. Acetolactate decarboxylase, EC 4.1.1.5
   (S)-2-Acetolactate + H+ -> CO2 + R Acetoin  (cytosol)
Subsystem: Carbohydrate Metabolism

1. Acyl-CoA dehydrogenase (hexanoyl-CoA), EC 1.3.1.44
   H+ + Trans-Hex-2-enoyl-CoA + NADH -> Hexanoyl-CoA (n-C6:0CoA) + NAD+  (cytosol)
   Genes: METFAM1_RS0110530 [WP_019919579_1]
2. Fatty acid  CoA ligase  tetradecanoate
   ATP + CoA + Tetradecanoate (n-C14:0) -> AMP + Diphosphate + Tetradecanoyl-CoA (n-C14:0CoA)  (cytosol)
   Genes: METFAM1_RS0112060 [WP_019915532_1] or METFAM1_RS0106330 [WP_019918763_1]
Subsystem: Fatty Acid Degradation

1. Acetyl-CoA synthase (propionate), EC 6.2.1.17
   ATP + CoA + Propionate (n-C3:0) -> AMP + Propanoyl-CoA + Diphosphate  (cytosol)
   Genes: acs [WP_024300394_1]
2. Propionyl-CoA carboxylase, EC 6.4.1.3
   ATP + Bicarbonate + Propanoyl-CoA -> ADP + H+ + (S)-Methylmalonyl-CoA + Phosphate  (cytosol)
   Genes: METFAM1_RS0112905 [WP_019915726_1]
Subsystem: Propanoate metabolism

1. Deoxycytidine kinase, EC 2.7.1.145, 2.7.1.213, 2.7.1.74
   ATP + Deoxycytidine -> ADP + DCMP + H+  (cytosol)
2. Deoxyinosine kinase
   ATP + Deoxyinosine -> ADP + DIMP  (cytosol)
   Genes: METFAM1_RS0108810 [WP_019919244_1]
Subsystem: Nucleotides and nucleic acids

1. Adenosine kinase
   Adenosine + GTP -> AMP + GDP + H+  (cytosol)
   Genes: METFAM1_RS0112535 [WP_019915640_1]
2. Adenosine kinase
   Adenosine + DGTP -> AMP + DGDP + H+  (cytosol)
   Genes: METFAM1_RS0112535 [WP_019915640_1]
Subsystem: Purine synthesis

1. Acetamide transport, extracellular
   Acetamide [extracellular space] <-> Acetamide [cytosol]
Subsystem: Transport of unknown mechanism

1. 4 amino 5 hydroxymethyl 2 methylpyrimidine synthetase
   5-amino-1-(5-phospho-D-ribosyl)imidazole + 2 H+ -> 4-Amino-5-hydroxymethyl-2-methylpyrimidine + Glycolaldehyde + Phosphate  (cytosol)
Subsystem: Thiamine metabolism

1. Phosphoribosylaminoimidazole carboxylase  ATP dependent
   5-amino-1-(5-phospho-D-ribosyl)imidazole + ATP + CO2 + H2O -> 5-amino-1-(5-phospho-D-ribosyl)imidazole-4-carboxylate + ADP + 2 H+ + Phosphate  (cytosol)
   Genes: purE [WP_024300419_1] and METFAM1_RS0103270 [WP_081627182_1]
Subsystem: Purine metabolism (De novo)

1. Pyruvate dehydrogenase (dihydrolipoamide dehydrogenase) reversible, EC 1.8.1.4
   NAD+ + Dihydrolipoamide -> H+ + NADH + Lipoamide  (cytosol)
   Genes: lpdA [WP_019918347_1] or METFAM1_RS0102895 [WP_024300406_1]
2. Oxoglutarate dehydrogenase (lipoamide), EC 1.2.4.2
   2-Oxoglutarate + H+ + Lipoamide <-> CO2 + S Succinyldihydrolipoamide  (cytosol)
   Genes: METFAM1_RS0104305 [WP_019918349_1]
Subsystem: TCA cycle

1. Alcohol dehydrogenase  glycerol  NADP, EC 1.1.1.72
   D-Glyceraldehyde + H+ + NADPH -> Glycerol + NADP+  (cytosol)
   Genes: METFAM1_RS0106030 [WP_019918705_1]
2. D-Glyceraldehyde dehydrogenase, EC 1.2.1.3
   D-Glyceraldehyde + H2O + NAD+ -> (R)-Glycerate + 2 H+ + NADH  (cytosol)
   Genes: adh [WP_019918164_1]
Subsystem: Glycerolipid metabolism

1. Aldehyde dehydrogenase  aminoacetaldehyde  NAD
   H2O + NAD+ + Aminoacetaldehyde -> Glycine + H+ + NADH  (cytosol)
2. Aldehyde dehydrogenase  hexanal  NAD, EC 1.2.1.3, 1.2.1.36, 1.2.1.48
   H2O + NAD+ + Hexanal -> 2 H+ + Hexanoate (n-C6:0) + NADH  (cytosol)
Subsystem: Carbohydrates and related molecules

1. Amidase, EC 3.5.1.4
   H2O + Acetamide -> Acetate + Ammonium  (cytosol)
   Genes: METFAM1_RS0112950 [WP_019915738_1] or METFAM1_RS0110370 [WP_019919547_1]
Subsystem: Other Amino Acid Metabolism

1. S-adenosylmethione:2-demthylmenaquinone methyltransferase (menaquinone 8)
   2-Demethylmenaquinone 8 + S-Adenosyl-L-methionine + H+ -> S-Adenosyl-L-homocysteine + Menaquinol 8  (cytosol)
   Genes: METFAM1_RS0109220 [WP_019919321_1]
Subsystem: Ubiquinone Biosynthesis

1. Benzoate CoA ligase, EC 6.2.1.25
   ATP + CoA + 4 H+ + Benzoate -> AMP + Diphosphate + Benzoyl-CoA  (cytosol)
2. Benzoylsuccinyl-CoA thiolase
   CoA + 4 H+ + O-Succinylbenzoyl-CoA <-> Succinyl-CoA + Benzoyl-CoA  (cytosol)
Subsystem: Aromatic Compound degradation

1. Cellobiose phosphorylase, EC 2.4.1.20
   Phosphate + Cellobiose <-> D-Glucose 1-phosphate + D-Glucose  (cytosol)
2. Endoglucanase (beta-1,4 glc) (extracellular)
   124 H2O + Celluose (n=500 repeating units, beta-1,4 glc) -> 125 Cellulose (n=4 repeating units)  (extracellular space)
   Genes: METFAM1_RS0119980 [WP_019917359_1]
Subsystem: Cellulose Metabolism

1. Cyanate transport via proton symport
   Cyanate [extracellular space] + H+ [extracellular space] -> Cyanate [cytosol] + H+ [cytosol]
2. 3-phenylpropionate transport via proton symport, reversible
   H+ [extracellular space] + Phenylpropanoate [extracellular space] <-> H+ [cytosol] + Phenylpropanoate [cytosol]
   Genes: METFAM1_RS0119795 [WP_019917317_1]
Subsystem: Putative Transporters

1. Cyanophycinase
   2 H2O + Cyanophycin (multi-Larginyl-poli [L--aspartic acid]) polimer (n+2) -> L-Arginine + L-Aspartate + Cyanophycin (multi-Larginyl-poli [L--aspartic acid]) polimer (n)  (cytosol)
2. Cyanophycin sinthetase
   L-Arginine + L-Aspartate + 2 ATP + Cyanophycin (multi-Larginyl-poli [L--aspartic acid]) polimer (n) -> 2 ADP + 2 H+ + 2 Phosphate + Cyanophycin (multi-Larginyl-poli [L--aspartic acid]) polimer (n+2)  (cytosol)
   Genes: cphA [WP_019919166_1]
Subsystem: cyanophycin metabolism

1. Deoxyadenosine kinase, EC 2.7.1.76
   ATP + Deoxyadenosine -> ADP + DAMP + H+  (cytosol)
2. Deoxyguanosine kinase, EC 2.7.1.113, 2.7.1.145, 2.7.1.74
   ATP + Deoxyguanosine -> ADP + DGMP + H+  (cytosol)
   Genes: METFAM1_RS0108810 [WP_019919244_1]
Subsystem: Purine metabolism

1. Dihydroneopterin aldolase
   Dihydroneopterin -> Glycolaldehyde + 2 Amino 4 hydroxy 6 hydroxymethyl 7 8 dihydropteridine  (cytosol)
   Genes: folK [WP_019917539_1]
2. Dihydropteroate synthase
   4-Aminobenzoate + 2 Amino 4 hydroxy 6 hydroxymethyl 7 8 dihydropteridine -> Dihydropteroate + H2O  (cytosol)
   Genes: folP [WP_019917510_1]
Subsystem: Folate biosynthesis

1. GTP cyclohydrolase II
   GTP + 3 H2O -> Formate + 2 H+ + Diphosphate + 2 5 Diamino 6 hydroxy 4 5 phosphoribosylamino pyrimidine  (cytosol)
   Genes: ribBA [WP_019915565_1] or ribA [WP_019917879_1]
2. Diaminohydroxyphosphoribosylaminopyrimidine deaminase
   H+ + H2O + 2 5 Diamino 6 hydroxy 4 5 phosphoribosylamino pyrimidine -> 5-Amino-6-(5'-phosphoribosylamino)uracil + Ammonium  (cytosol)
   Genes: ribD [WP_019919491_1]
Subsystem: Riboflavin metabolism

1. FAS200
   3 H+ + Malonyl-CoA + 2 NADPH + Octadecanoate (n-C18:0) -> CO2 + CoA + H2O + 2 NADP+ + Arachidic acid  (cytosol)
2. PLCD
   H2O + Phosphatidyl 1D myo inositol -> 1,2-Diacyl-sn-glycerol (dihexadecanoyl, n-C16:0) + H+ + 1D-myo-Inositol 1-phosphate  (cytosol)
Subsystem: Fatty Acid Metabolism

1. D Fructose 1 phosphate D glyceraldehyde 3 phosphate lyase, EC 4.1.2.13
   D-Fructose 1-phosphate <-> Dihydroxyacetone phosphate + D-Glyceraldehyde  (cytosol)
   Genes: fba [WP_020163513_1]
2. Mannose 1 phosphate guanylyltransferase, EC 2.7.7.13
   GTP + H+ + D-Mannose 1-phosphate -> GDP-D-mannose + Diphosphate  (cytosol)
   Genes: murU [WP_019916880_1]
Subsystem: Fructose and mannose metabolism

1. Formate dehydrogenase, EC 1.2.1.2
   Formate + NAD+ -> CO2 + NADH  (cytosol)
   Genes: (METFAM1_RS0111100 [WP_019915319_1] and METFAM1_RS0118885 [WP_019917098_1]) or (METFAM1_RS0109490 [WP_019919374_1] and fdhF [WP_019919375_1] and METFAM1_RS0109505 [WP_019919377_1] and METFAM1_RS0109485 [WP_024300605_1])
Subsystem: Methane metabolism

1. Formate Dehydrogenase(Ferredoxin dependent)
   CO2 + H+ + Ferredoxin (reduced form 4:2) -> Formate + Ferredoxin (oxidized form 4:2)  (cytosol)
   Genes: fdhF [WP_019918153_1]
Subsystem: Wood Ljungadhl Pathway

1. Glycerol-3-phosphate dehydrogenase (FAD), EC 1.1.99.5
   FAD + Glycerol 3-phosphate -> Dihydroxyacetone phosphate + FADH2  (cytosol)
   Genes: glpD [WP_019916206_1]
2. 3-oxoacid CoA-transferase (Succinyl-CoA: acetoacetate), EC 2.8.3.5
   Acetoacetate + Succinyl-CoA -> Acetoacetyl-CoA + Succinate  (cytosol)
   Genes: METFAM1_RS0103155 [WP_024300414_1] or (METFAM1_RS0103150 [WP_019918094_1] and METFAM1_RS0103155 [WP_024300414_1])
Subsystem: Central Metabolism

1. Glycine-cleavage complex, EC 1.4.4.2
   Glycine + H+ + Lipoylprotein -> CO2 + S Aminomethyldihydrolipoylprotein  (cytosol)
   Genes: gcvP [WP_019916341_1]
2. Dihydrolipoamide dehydrogenase
   NAD+ + Dihydrolipoyl carrier protein LarG -> H+ + NADH + Lipoyl carrier protein LarG  (cytosol)
Subsystem: Glycine, serine and threonine metabolism

1. Glycine cleavage complex, EC 2.1.2.10
   5,6,7,8-Tetrahydrofolate + S Aminomethyldihydrolipoylprotein -> 5,10-Methylenetetrahydrofolate + Ammonium + Dihydrolipolprotein  (cytosol)
   Genes: METFAM1_RS0111870 [WP_019915490_1] or METFAM1_RS0111880 [WP_019915493_1]
Subsystem: One carbon pool by folate

1. Beta-glucuronidase (tryptophanyl)
   H2O + Tryptophanyl-beta-D-glucuronide -> D-Glucuronate + H+ + L-Tryptophan  (cytosol)
   Genes: METFAM1_RS0113115 [WP_019915776_1]
2. Glucuronosyltransferase (tryptophanyl)
   L-Tryptophan + UDP-D-glucuronate <-> UDP + Tryptophanyl-beta-D-glucuronide  (cytosol)
Subsystem: Galactose metabolism

1. Glycolate oxidase, EC 1.1.3.15
   Glycolate + O2 -> Glyoxylate + Hydrogen peroxide  (cytosol)
   Genes: METFAM1_RS0105470 [WP_019918593_1] or (METFAM1_RS0118645 [WP_019917042_1] and glcE [WP_019917043_1] and glcF [WP_019917044_1])
2. Glyoxylate oxidase
   Glyoxylate + H2O + NAD+ -> 2 H+ + NADH + Oxalate  (cytosol)
   Genes: adh [WP_019918164_1]
Subsystem: Glyoxylate and dicarboxylate metabolism

1. Glycolate dehydrogenase (NAD), EC 1.1.1.79
   Glyoxylate + H+ + NADH -> Glycolate + NAD+  (cytosol)
   Genes: METFAM1_RS0105610 [WP_019918621_1]
2. Glycolate dehydrogenase (NADP), EC 1.1.1.79
   Glyoxylate + H+ + NADPH -> Glycolate + NADP+  (cytosol)
   Genes: METFAM1_RS0105610 [WP_019918621_1]
Subsystem: Glyoxylate Metabolism

1. Glyoxalase I; Ni-dependent, EC 4.4.1.5
   (R)-S-Lactoylglutathione <-> Reduced glutathione + Methylglyoxal  (cytosol)
   Genes: gloA [WP_019915435_1]
Subsystem: Calvin cycle/Pentose phosphate pathway

1. Glutathione peridoxase, EC 1.11.1.9
   2 Reduced glutathione + Hydrogen peroxide -> Oxidized glutathione + 2 H2O  (cytosol)
   Genes: METFAM1_RS0100150 [WP_024300328_1]
Subsystem: Glutathione metabolism

1. Hydroxymethylglutaryl-CoA lyase, EC 4.1.3.4
   Hydroxymethylglutaryl CoA -> Acetoacetate + Acetyl-CoA  (cytosol)
   Genes: METFAM1_RS0114625 [WP_019916110_1]
Subsystem: Terpenoid backbone biosynthesis

1. Isocitrate dehydrogenase (NAD), EC 1.1.1.41
   Isocitrate + NAD+ <-> 2-Oxoglutarate + CO2 + NADH  (cytosol)
   Genes: METFAM1_RS0100885 [WP_019917586_1]
Subsystem: Citrate cycle (TCA cycle)

1. Potassium transport out via proton antiport
   Potassium [cytosol] + H+ [extracellular space] -> H+ [cytosol] + Potassium [extracellular space]
   Genes: METFAM1_RS0103905 [WP_019918258_1] or WP_019918260.1 or METFAM1_RS0103895 [WP_024300437_1]
Subsystem: Channel-type facilitator

1. Lactate dehydrogenase
   Menaquinol 8 + 2 Pyruvate + Dihydrolipoyl carrier protein LarG <-> 2 D-Lactate + Menaquinone 8 + Lipoyl carrier protein LarG  (cytosol)
Subsystem: Anaplerotic Pathway

1. 5-Methylcytosine aminohydrolase, EC 3.5.4.1
   H+ + H2O + 5-Methylcytosine <-> Ammonium + Thymine  (cytosol)
   Genes: WP_029644299.1
Subsystem: Nucleotide Metabolism

1. 2C-methyl-D-erythritol 2,4 cyclodiphosphate dehydratase
   2-C-methyl-D-erythritol 2,4-cyclodiphosphate + H+ -> 1-hydroxy-2-methyl-2-(E)-butenyl 4-diphosphate + H2O  (cytosol)
   Genes: ispG [WP_019917975_1]
Subsystem: Polyprenyl Metabolism

1. Methylmalonate-semialdehyde dehydrogenase (propanol), EC 1.2.1.87
   CoA + NAD+ + Propanal <-> H+ + NADH + Propanoyl-CoA  (cytosol)
   Genes: METFAM1_RS0119170 [WP_019917167_1]
Subsystem: 1 2 Propanediol Catabolism

1. Methylmalonate-semialdehyde dehydrogenase (malonic semialdehyde), EC 1.2.1.27
   CoA + Malonate semialdehyde + NAD+ -> Acetyl-CoA + CO2 + NADH  (cytosol)
   Genes: METFAM1_RS0119170 [WP_019917167_1]
Subsystem: Inositol Metabolism

1. Ammomnium proton dissociation
   H+ + Ammonia <-> Ammonium  (cytosol)
   Genes: none (spontaneous)
Subsystem: Other

1. Nucleoside-triphosphatase (ATP), EC 3.6.4.9
   ATP + H2O -> ADP + H+ + Phosphate  (cytosol)
   Genes: hscA [WP_019916656_1] or ftsH [WP_019917509_1] or rsgA [WP_019917631_1]
2. ATP maintenance requirement, EC 3.6.1.15, 3.6.1.3, 3.6.1.5
   ATP + H2O -> ADP + H+ + Phosphate  (cytosol)
   Genes: none (spontaneous)
Subsystem: Biomass and maintenance functions

1. NTRARz
   Nitrate + Reduced thioredoxin -> H2O + Nitrite + Oxidized thioredoxin  (cytosol)
   Genes: METFAM1_RS0103165 [WP_019918097_1]
Subsystem: Nitrite metabolism

1. Ornithine transacetylase, EC 2.3.1.35
   N2-Acetyl-L-ornithine + L-Glutamate <-> N-Acetyl-L-glutamate + Ornithine  (cytosol)
   Genes: METFAM1_RS0104150 [WP_019918314_1] or argJ [WP_019919334_1]
Subsystem: Amino Acid Metabolism

1. Pyruvate dehydrogenase (lipoamide), EC 1.2.4.1
   H+ + Pyruvate + Lipoamide -> CO2 + S-Acetyldihydrolipoamide  (cytosol)
   Genes: aceE [WP_019919504_1]
2. Pyruvate dehydrogenase (dihydrolipoamide) reversible, EC 2.3.1.12
   CoA + S-Acetyldihydrolipoamide <-> Acetyl-CoA + Dihydrolipoamide  (cytosol)
   Genes: aceF [WP_019919505_1]
Subsystem: Gluconeogenesis

1. Polyphosphate kinase
   ATP + Diphosphate -> ADP + Inorganic triphosphate  (cytosol)
   Genes: ppk1 [WP_019918057_1] or pap [WP_019919517_1]
2. Polyphosphate kinase
   ATP + Phosphate -> ADP + Diphosphate  (cytosol)
   Genes: pap [WP_019919517_1]
Subsystem: Respiration

1. Pyridoxine oxidase, EC 1.4.3.5
   O2 + Pyridoxine -> Hydrogen peroxide + Pyridoxal  (cytosol)
   Genes: METFAM1_RS0102825 [WP_019918024_1] or pdxH [WP_019918894_1]
Subsystem: Vitamin B6 metabolism

1. Pyridoxal oxidase, EC 1.4.3.5
   2 Hydrogen peroxide + Pyridoxamine -> 2 H2O + Ammonium + 0.5 O2 + Pyridoxal  (cytosol)
   Genes: pdxH [WP_019918894_1]
Subsystem: Pyridoxine Metabolism

1. Raffinose hydrolase, EC 3.2.1.26
   H2O + Raffinose -> D-Fructose + Melibiose  (periplasm)
Subsystem: Alternate Carbon source

1. RBK Dr, EC 2.7.1.16, 2.7.1.47
   ATP + D-Ribulose -> ADP + H+ + D-Ribulose 5-phosphate  (cytosol)
Subsystem: Pentose and glucuronate interconversions

1. Sulfate adenylyltransferase, EC 2.7.7.4
   ATP + H+ + Sulfate -> Adenosine 5'-phosphosulfate + Diphosphate  (cytosol)
   Genes: WP_019918405.1 or (cysD [WP_019917347_1] and METFAM1_RS0119930 [WP_019917348_1]) or (cysN [WP_019917897_1] and WP_081627180.1)
Subsystem: Nucleotides

1. Serine-pyruvate aminotransferase, EC 2.6.1.51
   Pyruvate + L-Serine <-> L-Alanine + Hydroxypyruvate  (cytosol)
   Genes: METFAM1_RS0101625 [WP_029644281_1]
Subsystem: Alanine, aspartate and glutamate metabolism

1. Succinyl-coA reductase (NADPH), EC 1.2.1.76
   H+ + NADPH + Succinyl-CoA <-> CoA + NADP+ + Succinic semialdehyde  (cytosol)
   Genes: METFAM1_RS0118705 [WP_019917055_1]
Subsystem: Oxidoreduction of electron transfer metabolites

1. Succinate transport via ABC system
   ATP [cytosol] + H2O [cytosol] + Succinate [extracellular space] -> ADP [cytosol] + H+ [cytosol] + Phosphate [cytosol] + Succinate [cytosol]
   Genes: METFAM1_RS0105875 [WP_024300510_1]
Subsystem: SUCC transport

1. Hydrogen peroxide reductase (thioredoxin), EC 1.11.1.16
   Hydrogen peroxide + Reduced thioredoxin -> 2 H2O + Oxidized thioredoxin  (cytosol)
   Genes: METFAM1_RS0100150 [WP_024300328_1] or (trxA [WP_008062188_1] and METFAM1_RS0101330 [WP_019917684_1]) or (METFAM1_RS0111770 [WP_019915466_1] and ahpC [WP_019918226_1]) or (trxA [WP_019916813_1] and METFAM1_RS0101330 [WP_019917684_1])
Subsystem: Cofactor and Prosthetic Group Metabolism

1. Tryptophan transaminase, EC 2.6.1.27
   2-Oxoglutarate + L-Tryptophan <-> L-Glutamate + Indolepyruvate  (cytosol)
   Genes: METFAM1_RS0117800 [WP_019916831_1] or METFAM1_RS0110585 [WP_019919589_1] or METFAM1_RS0100830 [WP_024300344_1]
Subsystem: Tryptophan metabolism

1. Urease, EC 3.5.1.5
   2 H+ + H2O + Urea -> CO2 + 2 Ammonium  (cytosol)
   Genes: ureC [WP_019916374_1] and WP_019916376.1 and METFAM1_RS0115800 [WP_019916378_1]
Subsystem: UREA CYCLE